UDP-N-acetyl-alpha-D-glucosamine biosynthesis in Clostridium fungisolvens

Class: Nucleotide-sugar biosynthesis. Proteins placed by automatic annotation (unreviewed entries).

Sub-pathway: UDP-N-acetyl-alpha-D-glucosamine from N-acetyl-alpha-D-glucosamine 1-phosphate
Step 1 of 1: UDP-N-acetylglucosamine diphosphorylase (EC 2.7.7.23); glucosamine-1-phosphate N-acetyltransferase (EC 2.3.1.157). Genes: glmU (bsdtw1_04155, A0A6V8SN08)
  N-acetyl-alpha-D-glucosamine 1-phosphate + UTP + H(+) = UDP-N-acetyl-alpha-D-glucosamine + diphosphate [RHEA:13509]
  alpha-D-glucosamine 1-phosphate + acetyl-CoA = N-acetyl-alpha-D-glucosamine 1-phosphate + CoA + H(+) [RHEA:13725]
